A KEGG organism pathway
Organism: Alcaligenes ammonioxydans (Prokaryotes > Bacteria > Betaproteobacteria > Alcaligenes)
Derived from the reference map by orthology, which does not show that the pathway is active here.

Genes
fliE (FE795_06010): flagellar hook-basal body complex protein FliE [K02408]
fliF (FE795_06005): flagellar basal body M-ring protein FliF [K02409]
fliG (FE795_06000): flagellar motor switch protein FliG [K02410]
FE795_05995: flagellar assembly protein FliH [K02411]
fliI (FE795_05990): flagellar protein export ATPase FliI [K02412; EC 7.4.2.8]
fliJ (FE795_05985): flagella biosynthesis chaperone FliJ [K02413]
FE795_05980: flagellar hook-length control protein FliK [K02414]
FE795_05975: flagellar protein FliL [K02415]
fliM (FE795_05970): flagellar motor switch protein FliM [K02416]
fliN (FE795_05965): flagellar motor switch protein FliN [K02417]
fliO (FE795_05960): flagellar biosynthetic protein FliO [K02418]
fliP (FE795_05955): flagellar type III secretion system pore protein FliP [K02419]
fliQ (FE795_05950): flagellar biosynthesis protein FliQ [K02420]
fliR (FE795_05945): flagellar biosynthetic protein FliR [K02421]
FE795_08495: flagellar protein FlhE [K03516]
flhA (FE795_05840): flagellar biosynthesis protein FlhA [K02400]
flhB (FE795_05835): flagellar type III secretion system protein FlhB [K02401]
flgA (FE795_05860): flagellar basal body P-ring formation protein FlgA [K02386]
flgB (FE795_05865): flagellar basal body rod protein FlgB [K02387]
flgC (FE795_05870): flagellar basal body rod protein FlgC [K02388]
flgD (FE795_05875): flagellar basal body rod modification protein [K02389]
FE795_05880: flagellar hook protein FlgE [K02390]
flgF (FE795_05885): flagellar basal-body rod protein FlgF [K02391]
flgG (FE795_05890): flagellar basal-body rod protein FlgG [K02392]
FE795_05895: flagellar basal body L-ring protein [K02393]
FE795_05900: flagellar basal body P-ring protein FlgI [K02394]
flgJ (FE795_05905): flagellar assembly peptidoglycan hydrolase FlgJ [K02395]
flgK (FE795_05910): flagellar hook-associated protein FlgK [K02396]
flgL (FE795_05915): flagellar hook-associated protein 3 [K02397]
FE795_06055: FliC/FljB family flagellin [K02406]
fliD (FE795_06035): flagellar filament capping protein FliD [K02407]
fliS (FE795_06030): flagellar export chaperone FliS [K02422]
FE795_06025: flagellar protein FliT [K02423]
motA (FE795_05790): flagellar motor stator protein MotA [K02556]
FE795_08500: chemotaxis protein MotA [K02556]
motB (FE795_05795): flagellar motor protein MotB [K02557]
FE795_08505: OmpA family protein [K02557]
flgM (FE795_05855): flagellar biosynthesis anti-sigma factor FlgM [K02398]
FE795_05850: flagellar protein FlgN [K02399]
rpoD (FE795_10730): RNA polymerase sigma factor RpoD [K03086]
flhD (FE795_05780): flagellar transcriptional regulator FlhD [K02403]
flhC (FE795_05785): flagellar transcriptional regulator FlhC [K02402]
rpoN (FE795_00700): RNA polymerase factor sigma-54 [K03092]
rpoN (FE795_14125): RNA polymerase factor sigma-54 [K03092]
FE795_06045: RNA polymerase sigma factor FliA [K02405]

The pathway described above: Flagellar assembly - Alcaligenes ammonioxydans
KEGG pathway aamm02040
Class: Cellular Processes > Cell motility
